MapMan bin: Cell wall organisation > cell wall proteins > hydroxyproline-rich glycoprotein activities > arabinogalactan-protein activities
Species: Solanum tuberosum
Database: MapMan bin assignment (PLAZA 5.0)
Identifier: 21.4.1.1
Parent bin: Cell wall organisation > cell wall proteins > hydroxyproline-rich glycoprotein activities
Child terms with annotated genes: Cell wall organisation > cell wall proteins > hydroxyproline-rich glycoprotein activities > arabinogalactan-protein activities > classical arabinogalactan protein (11); Cell wall organisation > cell wall proteins > hydroxyproline-rich glycoprotein activities > arabinogalactan-protein activities > lysine-rich arabinogalactan protein (1); Cell wall organisation > cell wall proteins > hydroxyproline-rich glycoprotein activities > arabinogalactan-protein activities > Fasciclin-type arabinogalactan protein (FLA) (23); Cell wall organisation > cell wall proteins > hydroxyproline-rich glycoprotein activities > arabinogalactan-protein activities > Xylogen-type arabinogalactan protein (XYP/XYLP) (16); Cell wall organisation > cell wall proteins > hydroxyproline-rich glycoprotein activities > arabinogalactan-protein activities > arabinogalactan protein glycosylation (7)

Cell wall organisation > cell wall proteins > hydroxyproline-rich glycoprotein activities > arabinogalactan-protein activities > classical arabinogalactan protein (11):
- LOC102578663 (classical arabinogalactan protein 26-like)
- LOC102578829 (classical arabinogalactan protein 9-like)
- LOC102578487 (classical arabinogalactan protein 9-like)
- LOC102580233 (arabinogalactan protein 1-like)
- LOC102584996 (classical arabinogalactan protein 26-like)
- LOC102583319 (classical arabinogalactan protein 4-like)
- LOC102606150 (classical arabinogalactan protein 5-like)
- LOC102584452 (fasciclin-like arabinogalactan protein 10)
- LOC102589511 (classical arabinogalactan protein 5)
- LOC102596397 (mucin-1-like)
- LOC102579161 (classical arabinogalactan protein 9-like)

Cell wall organisation > cell wall proteins > hydroxyproline-rich glycoprotein activities > arabinogalactan-protein activities > lysine-rich arabinogalactan protein (1):
LOC102598886

Cell wall organisation > cell wall proteins > hydroxyproline-rich glycoprotein activities > arabinogalactan-protein activities > Fasciclin-type arabinogalactan protein (FLA) (23):
- LOC102603782 (fasciclin-like arabinogalactan protein 11)
- LOC102578658 (fasciclin-like arabinogalactan protein 2)
- LOC107060124 (fasciclin-like arabinogalactan protein 1)
- LOC102596500 (fasciclin-like arabinogalactan protein 12)
- LOC102597450 (fasciclin-like arabinogalactan protein 3)
- PGSC0003DMG400040434
- LOC102601129 (fasciclin-like arabinogalactan protein 11)
- LOC102594571 (fasciclin-like arabinogalactan protein 4)
- LOC102584452 (fasciclin-like arabinogalactan protein 10)
- LOC102593204 (fasciclin-like arabinogalactan protein 12)
- LOC102582955 (fasciclin-like arabinogalactan protein 1)
- LOC102601845 (fasciclin-like arabinogalactan protein 1)
- LOC102601747 (fasciclin-like arabinogalactan protein 14)
- LOC102596805 (fasciclin-like arabinogalactan protein 2)
- LOC107062533 (fasciclin-like arabinogalactan protein 3)
- PGSC0003DMG400030506
- PGSC0003DMG400028821
- LOC102600999 (fasciclin-like arabinogalactan protein 7)
- LOC102595440 (fasciclin-like arabinogalactan protein 17)
- LOC102588765 (fasciclin-like arabinogalactan protein 4)
- LOC102589996 (fasciclin-like arabinogalactan protein 9)
- PGSC0003DMG400010459
- LOC102590244 (fasciclin-like arabinogalactan protein 16)

Cell wall organisation > cell wall proteins > hydroxyproline-rich glycoprotein activities > arabinogalactan-protein activities > Xylogen-type arabinogalactan protein (XYP/XYLP) (16):
- LOC102579444 (non-specific lipid-transfer protein-like protein At5g64080)
- LOC102581649 (non-specific lipid-transfer protein-like protein At2g13820)
- LOC102582306 (non-specific lipid-transfer protein-like protein At2g13820)
- LOC102586758 (non-specific lipid transfer protein GPI-anchored 2-like)
- LOC102590634 (protein YLS3-like)
- LOC102591373 (non-specific lipid-transfer protein-like protein At2g13820)
- LOC102592056 (protein YLS3-like)
- LOC102593253 (non-specific lipid-transfer protein-like protein At2g13820)
- LOC102593808 (non-specific lipid-transfer protein-like protein At2g13820)
- LOC102594346 (non-specific lipid-transfer protein-like protein At2g13820)
- LOC102594678 (non-specific lipid-transfer protein-like protein At5g64080)
- LOC102600207 (non-specific lipid-transfer protein-like protein At5g64080-like)
- LOC102600748 (non-specific lipid-transfer protein-like protein At2g13820)
- LOC102605660 (protein YLS3)
- PGSC0003DMG400019325
- PGSC0003DMG402016309

Cell wall organisation > cell wall proteins > hydroxyproline-rich glycoprotein activities > arabinogalactan-protein activities > arabinogalactan protein glycosylation (7):
- LOC102586727 (probable beta-1,3-galactosyltransferase 20)
- LOC102588608 (probable beta-1,3-galactosyltransferase 19)
- LOC102593374 (probable beta-1,3-galactosyltransferase 19)
- LOC102599134 (probable beta-1,3-galactosyltransferase 19)
- LOC102600323 (probable beta-1,3-galactosyltransferase 11)
- LOC102604768 (probable beta-1,3-galactosyltransferase 16)
- PGSC0003DMG400009066
